Transferases: transferring alkyl or aryl groups, other than methyl groups (EC 2.5) in the metabolic network rhea_KOMPG of Komagataella phaffii (strain GS115 / ATCC 20864) (Yeast) (Pichia pastoris)

- 3-phosphoshikimate 1-carboxyvinyltransferase: 3-phosphoshikimate + phosphoenolpyruvate <=> 5-O-(1-carboxyvinyl)-3-phosphoshikimate + phosphate [generic compartment 1]. Genes: PAS_chr3_0506. EC 2.5.1.19
